Pathway: Thiamine metabolism - Nocardia arthritidis
KEGG pathway nah00730
Organism: Nocardia arthritidis (Prokaryotes > Bacteria > Actinomycetota > Nocardia)
The steps and any description are KEGG's general ones. This genome's genes are matched to them by orthology.
Only part of this genome's gene assignments is listed here.
Class: Metabolism > Metabolism of cofactors and vitamins

[Thiamine biosynthesis, prokaryotes, AIR (+ DXP/tyrosine) => TMP/TPP (module M00127, partly present)]
1. Sulfur-carrier protein => Adenylyl-[sulfur-carrier protein]. Reaction R07459.
2. Adenylyl-[sulfur-carrier protein] => Thiocarboxy-[sulfur-carrier protein]. Reaction R07461.
3. New starting compound: L-Tyrosine => Iminoglycine. L-Tyrosine + S-Adenosyl-L-methionine + Reduced acceptor <=> Iminoglycine + 4-Cresol + 5'-Deoxyadenosine + L-Methionine + Acceptor (R10246, EC 4.1.99.19). Catalysed by 2-iminoacetate synthase: nocL (F5544_38790).
4. 1-Deoxy-D-xylulose 5-phosphate + Iminoglycine + Thiocarboxy-[sulfur-carrier protein] => 2-[(2R,5Z)-2-Carboxy-4-methylthiazol-5(2H)-ylidene]ethyl phosphate. 1-Deoxy-D-xylulose 5-phosphate + Iminoglycine + Thiocarboxy-[sulfur-carrier protein] <=> 2-[(2R,5Z)-2-Carboxy-4-methylthiazol-5(2H)-ylidene]ethyl phosphate + Sulfur-carrier protein + 2 H2O (R10247, EC 2.8.1.10). Catalysed by thiazole synthase: thiG (F5544_42460).
5. 2-[(2R,5Z)-2-Carboxy-4-methylthiazol-5(2H)-ylidene]ethyl phosphate => 2-(2-Carboxy-4-methylthiazol-5-yl)ethyl phosphate. Reaction R09977.
6. New starting compound: Aminoimidazole ribotide => 4-Amino-2-methyl-5-(phosphooxymethyl)pyrimidine. Aminoimidazole ribotide + S-Adenosyl-L-methionine <=> 4-Amino-2-methyl-5-(phosphooxymethyl)pyrimidine + 5'-Deoxyadenosine + L-Methionine + Formate + CO (R03472, EC 4.1.99.17). Catalysed by phosphomethylpyrimidine synthase: thiC (F5544_42260).
7. 4-Amino-2-methyl-5-(phosphooxymethyl)pyrimidine => 4-Amino-5-hydroxymethyl-2-methylpyrimidine diphosphate. ATP + 4-Amino-2-methyl-5-(phosphooxymethyl)pyrimidine <=> ADP + 4-Amino-5-hydroxymethyl-2-methylpyrimidine diphosphate (R04509, EC 2.7.4.7). Catalysed by hydroxymethylpyrimidine/phosphomethylpyrimidine kinase: thiD (F5544_23480), thiD (F5544_42350).
8. 4-Amino-5-hydroxymethyl-2-methylpyrimidine diphosphate + 2-(2-Carboxy-4-methylthiazol-5-yl)ethyl phosphate => Thiamin monophosphate. 4-Amino-5-hydroxymethyl-2-methylpyrimidine diphosphate + 2-(2-Carboxy-4-methylthiazol-5-yl)ethyl phosphate <=> Thiamin monophosphate + Diphosphate + CO2 (R10712, EC 2.5.1.3). Catalysed by thiamine-phosphate pyrophosphorylase: F5544_42475.
9. Thiamin monophosphate => Thiamin diphosphate. ATP + Thiamin monophosphate <=> ADP + Thiamin diphosphate (R00617, EC 2.7.4.16). Catalysed by thiamine-monophosphate kinase: F5544_34215.

[Thiamine salvage pathway, HMP/HET => TMP (module M00899, partly present)]
1. 5-(2-Hydroxyethyl)-4-methylthiazole => 4-Methyl-5-(2-phosphooxyethyl)thiazole. Reaction R04448.
2. New starting compound: 4-Amino-5-hydroxymethyl-2-methylpyrimidine => 4-Amino-2-methyl-5-(phosphooxymethyl)pyrimidine. ATP + 4-Amino-5-hydroxymethyl-2-methylpyrimidine <=> ADP + 4-Amino-2-methyl-5-(phosphooxymethyl)pyrimidine (R03471, EC 2.7.1.49). Catalysed by hydroxymethylpyrimidine/phosphomethylpyrimidine kinase: thiD.
3. 4-Amino-2-methyl-5-(phosphooxymethyl)pyrimidine => 4-Amino-5-hydroxymethyl-2-methylpyrimidine diphosphate. Reaction R04509 (thiD), as in step 7 of module M00127.
4. 4-Amino-5-hydroxymethyl-2-methylpyrimidine diphosphate + 4-Methyl-5-(2-phosphooxyethyl)thiazole => Thiamin monophosphate. 4-Amino-5-hydroxymethyl-2-methylpyrimidine diphosphate + 4-Methyl-5-(2-phosphooxyethyl)thiazole <=> Diphosphate + Thiamin monophosphate (R03223, EC 2.5.1.3). Catalysed by thiamine-phosphate pyrophosphorylase: F5544_42475.

[Further reactions]
- Glycine => Iminoglycine. Glycine + Oxygen <=> Iminoglycine + Hydrogen peroxide (R07463, EC 1.4.3.19). Catalysed by glycine oxidase: thiO (F5544_42470).
- Thiamin monophosphate => Thiamine. Thiamin monophosphate + H2O <=> Thiamine + Orthophosphate (R02135, EC 3.1.3.1, 3.1.3.100). Catalysed by alkaline phosphatase: phoA (F5544_36080); ribosome biogenesis GTPase / thiamine phosphate phosphatase: rsgA (F5544_01035), rsgA (F5544_36865).
- Thiamin diphosphate => Thiamin monophosphate. Thiamin diphosphate + H2O <=> Thiamin monophosphate + Orthophosphate (R00615, EC 3.6.1.-). Catalysed by ribosome biogenesis GTPase / thiamine phosphate phosphatase: rsgA.
- Thiamin diphosphate => Thiamin triphosphate. Thiamin diphosphate + ADP <=> Thiamin triphosphate + AMP (R11319, EC 2.7.4.3). Catalysed by adenylate kinase: F5544_05185, F5544_45380.
- Thiamine => 4-Amino-5-hydroxymethyl-2-methylpyrimidine + 5-(2-Hydroxyethyl)-4-methylthiazole. Thiamine + H2O <=> 4-Amino-5-hydroxymethyl-2-methylpyrimidine + 5-(2-Hydroxyethyl)-4-methylthiazole + H+ (R02133, EC 3.5.99.2). Catalysed by thiaminase (transcriptional activator TenA): F5544_12590.
- 4-Amino-5-aminomethyl-2-methylpyrimidine => 4-Amino-5-hydroxymethyl-2-methylpyrimidine. 4-Amino-5-aminomethyl-2-methylpyrimidine + H2O <=> 4-Amino-5-hydroxymethyl-2-methylpyrimidine + Ammonia (R09993, EC 3.5.99.2). Catalysed by thiaminase (transcriptional activator TenA): F5544_12590.
- D-Glyceraldehyde 3-phosphate + Pyruvate => 1-Deoxy-D-xylulose 5-phosphate. Pyruvate + D-Glyceraldehyde 3-phosphate <=> 1-Deoxy-D-xylulose 5-phosphate + CO2 (R05636, EC 2.2.1.7). Catalysed by 1-deoxy-D-xylulose-5-phosphate synthase: F5544_16735, dxs (F5544_29345).
- [Enzyme]-cysteine + L-Cysteine => [Enzyme]-S-sulfanylcysteine. [Enzyme]-cysteine + L-Cysteine <=> [Enzyme]-S-sulfanylcysteine + L-Alanine (R07460, EC 2.8.1.7). Catalysed by cysteine desulfurase: F5544_34715.
